6-hydroxymethyl-dihydropterin diphosphate biosynthesis I in Chlorella ohadii
Subsystem of Chlorella Ohadii GEM (fayazsoleymani/c_ohadii_GEM), a genome-scale metabolic model of Chlorella ohadii. It holds 3 reactions and 3 genes.

1. dihydroneopterin triphosphate pyrophosphohydrolase;dihydroneopterin triphosphate diphosphatase, EC 3.6.1.67
   7,8-dihydroneopterin 3'-triphosphate + H2O -> 7,8-dihydroneopterin 3'-phosphate + diphosphate + H+  (cytoplasm)
   Genes: KAI7838259.1

2. dihydroneopterin aldolase;7,8-dihydroneopterin aldolase, EC 4.1.2.25
   D-erythro-7,8-dihydroneopterin -> 6-(hydroxymethyl)-7,8-dihydropterin + glycolaldehyde  (mitochondrion)
   Genes: KAI7836408.1 and KAI7839512.1

3. ATP:2-amino-4-hydroxy-6-hydroxymethyl-7,8-dihydropteridine 6-diphosphotransferase;2-amino-4-hydroxy-6-hydroxymethyldihydropteridine pyrophosphokinase;2-amino-4-hydroxy-6-hydroxymethyldihydropteridine diphosphokinase;6-hydroxymethyl-7,8-dihydropterin pyrophosphokinase, EC 2.7.6.3
   6-(hydroxymethyl)-7,8-dihydropterin + ATP -> (7,8-dihydropterin-6-yl)methyl diphosphate + H+ + AMP  (mitochondrion)
   Genes: KAI7839512.1